Gut microbiome atlas model msp_0857: Ubiquinone and other terpenoid-quinone biosynthesis
Organism: unclassified Muribaculaceae (metagenomic species pangenome msp_0857)
11 reactions.
The model file names no subsystems; reactions are grouped by the subsystem or pathway that their identifiers have in BiGG, VMH, KEGG or MetaCyc, so a group may be only a fragment of its pathway.

1. L-Tyrosine:2-oxoglutarate aminotransferase (rxn00527), EC 2.6.1.1, 2.6.1.1, 2.6.1.9, 2.6.1.5, 2.6.1.57, 2.6.1.9
   2-Oxoglutarate + L-Tyrosine <-> L-Glutamate + p-hydroxyphenylpyruvate  (cytosol)

2. Chorismate hydroxymutase (rxn01258), EC 5.4.4.2, 5.4.99.6
   Chorismate <-> Isochorismate  (cytosol)

3. 2-succinyl-5-enolpyruvyl-6-hydroxy-3-cyclohexene-1-carboxylate (rxn11702), EC 2.2.1.9
   2-Oxoglutarate + H+ + Isochorismate -> CO2 + 2-Succinyl-5-enolpyruvyl-6-hydroxy-3-cyclohexene-1-carboxylate  (cytosol)

4. 2-succinyl-6-hydroxy-2,4-cyclohexadiene-1-carboxylate synthase (rxn11703), EC 4.2.99.20
   2-Succinyl-5-enolpyruvyl-6-hydroxy-3-cyclohexene-1-carboxylate -> Pyruvate + SHCHC  (cytosol)

5. O-succinylbenzoate-CoA synthase (rxn02832), EC 4.2.1.-, 4.2.1.113
   SHCHC -> H2O + Succinylbenzoate  (cytosol)

6. O-Succinylbenzoate:CoA ligase (AMP-forming) (rxn02831), EC 6.2.1.26
   ATP + CoA + H+ + Succinylbenzoate -> PPi + AMP + Succinylbenzoyl-CoA  (cytosol)

7. rxn05024, EC 4.1.3.36
   H+ + Succinylbenzoyl-CoA -> H2O + 1,4-Dihydroxy-2-naphthoyl-CoA  (cytosol)

8. rxn03397, EC 2.1.1.-
   S-Adenosyl-L-methionine + 2-Octaprenyl-6-methoxy-1,4-benzoquinone -> S-Adenosyl-homocysteine + H+ + 2-Octaprenyl-3-methyl-6-methoxy-1,4-benzoquinone  (cytosol)

9. rxn04673, EC 2.5.1.-
   1-4-Dihydroxy-2-naphthoate + Phytyl diphosphate -> CO2 + PPi + H+ + Demethylphylloquinone  (cytosol)

10. rxn04674, EC 2.1.1.-
   S-Adenosyl-L-methionine + Demethylphylloquinone -> S-Adenosyl-homocysteine + H+ + Vitamin K1  (cytosol)

11. s-adenosylmethione:2-demethylmenaquinol methyltransferase (rxn06831), EC 2.1.1.-
   S-Adenosyl-L-methionine + H+ + 2dmmq7 -> S-Adenosyl-homocysteine + mql7  (cytosol)